Cellular respiration > oxidative phosphorylation > NADH dehydrogenase complex > assembly > assembly factor (CIAF1)
Marchantia polymorpha, MapMan bin assignment (PLAZA 5.0)

Identifier: 2.4.1.5.1
Parent bin: Cellular respiration > oxidative phosphorylation > NADH dehydrogenase complex > assembly

Genes assigned to this bin (1):
- Mapoly0186s0006
